Lysine metabolism in Nocardioides jensenii JCM 1364 NBRC 14755
Subsystem of EMBL GEMs Nocardioides jensenii JCM 1364 NBRC 14755, a genome-scale metabolic model of Nocardioides jensenii JCM 1364 NBRC 14755. It holds 6 reactions and 4 genes.
The model file names no subsystems; reactions are grouped by the subsystem or pathway that their identifiers have in BiGG, VMH, KEGG or MetaCyc, so a group may be only a fragment of its pathway.

reaction | equation | compartment | EC | gene rule | PMID
Lysine oxygenase | L-Lysine + O2 → CO2 + H+ + H2O + 5-Aminopentanamide | cytosol | 1.13.12.2 | - | -
APENTAMAH | H2O + 5-Aminopentanamide → 5-Aminopentanoate + Ammonia | cytosol | 3.5.1.30 | - | -
5-aminopentanoate:2-oxoglutarate aminotransferase | 2-Oxoglutarate + 5-Aminopentanoate ⇌ L-Glutamate + 5-Oxopentanoate | cytosol | 2.6.1.48 | WP_067437415.1 | -
Glutarate-semialdehyde:NAD+ oxidoreductase | H2O + NAD+ + 5-Oxopentanoate → 2 H+ + NADH + Glutarate | cytosol | 1.2.1.20 | WP_045548871.1 or WP_082748965.1 | -
Glutaryl-CoA synthetase | ATP + CoA + Glutarate → ADP + Phosphate + Glutaryl-CoA | cytosol | 6.2.1.6 | - | -
Glutaryl-CoA dehydrogenase (citosol) | FAD + H+ + Glutaryl-CoA → Crotonoyl-CoA + CO2 + FADH2 | cytosol | 1.3.99.7 | WP_067440682.1 | -

Genes: WP_067437415.1, WP_067440682.1, WP_045548871.1, WP_082748965.1